EMBL GEMs Brachybacterium phenoliresistens W13A50: Histidine metabolism
Organism: Brachybacterium phenoliresistens W13A50
14 reactions and 17 genes.
The model file names no subsystems; reactions are grouped by the subsystem or pathway that their identifiers have in BiGG, VMH, KEGG or MetaCyc, so a group may be only a fragment of its pathway.

reaction | equation | compartment | EC | gene rule | PMID
Phosphoribosylpyrophosphate synthetase | ATP + Alpha-D-Ribose 5-phosphate <=> AMP + H+ + 5-Phospho-alpha-D-ribose 1-diphosphate | cytosol | 2.7.6.1 | WP_038373159.1 or WP_051487078.1 | -
ATP phosphoribosyltransferase | ATP + 5-Phospho-alpha-D-ribose 1-diphosphate => Diphosphate + 1-(5-Phosphoribosyl)-ATP | cytosol | 2.4.2.17 | WP_038370186.1 | -
Phosphoribosyl-ATP pyrophosphatase | H2O + 1-(5-Phosphoribosyl)-ATP => H+ + Diphosphate + 1-(5-Phosphoribosyl)-AMP | cytosol | 3.6.1.31 | WP_038370185.1 | -
Phosphoribosyl-AMP cyclohydrolase | H2O + 1-(5-Phosphoribosyl)-AMP => 1-(5-Phosphoribosyl)-5-[(5-phosphoribosylamino)methylideneamino]imidazole-4-carboxamide | cytosol | 3.5.4.19 | WP_038370288.1 | -
1-(5-phosphoribosyl)-5-[(5-phosphoribosylamino)methylideneamino)imidazole-4-carboxamide isomerase | 1-(5-Phosphoribosyl)-5-[(5-phosphoribosylamino)methylideneamino]imidazole-4-carboxamide <=> 5-[(5-phospho-1-deoxyribulos-1-ylamino)methylideneamino]-1-(5-phosphoribosyl)imidazole-4-carboxamide | cytosol | 5.3.1.16 | WP_038371075.1 | -
Imidazole-glycerol-3-phosphate synthase | L-Glutamine + 5-[(5-phospho-1-deoxyribulos-1-ylamino)methylideneamino]-1-(5-phosphoribosyl)imidazole-4-carboxamide => 5-Amino-1-(5-Phospho-D-ribosyl)imidazole-4-carboxamide + D-erythro-1-(Imidazol-4-yl)glycerol 3-phosphate + L-Glutamate + H+ | cytosol | 4.1.3.- | WP_038370333.1 | -
Imidazoleglycerol-phosphate dehydratase | D-erythro-1-(Imidazol-4-yl)glycerol 3-phosphate => H2O + 3-(Imidazol-4-yl)-2-oxopropyl phosphate | cytosol | 4.2.1.19 | WP_038370800.1 | -
Histidinol-phosphate transaminase | L-Glutamate + 3-(Imidazol-4-yl)-2-oxopropyl phosphate => 2-Oxoglutarate + L-Histidinol phosphate | cytosol | 2.6.1.9 | WP_038370798.1 or WP_038373675.1 | -
Histidinol-phosphatase | H2O + L-Histidinol phosphate => L-Histidinol + Phosphate | cytosol | 3.1.3.15 | WP_038371643.1 or WP_038373309.1 | -
Histidinol dehydrogenase | H2O + L-Histidinol + 2 NAD+ => 3 H+ + L-Histidine + 2 NADH | cytosol | 1.1.1.23 | WP_038370796.1 | -
Histidase r | L-Histidine => Ammonium + Urocanate | cytosol | 4.3.1.3 | WP_038372655.1 | -
Urocanase | H2O + Urocanate => 4-Imidazolone-5-propanoate | cytosol | 4.2.1.49 | WP_038372659.1 | -
Imidazolonepropionase | H2O + 4-Imidazolone-5-propanoate => H+ + N-Formimidoyl-L-glutamate | cytosol | 3.5.2.7 | WP_084148474.1 | -
Formimidoylglutamase | H+ + H2O + N-Formimidoyl-L-glutamate => L-Glutamate + Formamide | cytosol | 3.5.3.8 | WP_038372665.1 | -